Glycine and Serine Metabolism in Kytococcus aerolatus DSM 22179
Subsystem of EMBL GEMs Kytococcus aerolatus DSM 22179, a genome-scale metabolic model of Kytococcus aerolatus DSM 22179. It holds 4 reactions and 4 genes.
The model file names no subsystems; reactions are grouped by the subsystem or pathway that their identifiers have in BiGG, VMH, KEGG or MetaCyc, so a group may be only a fragment of its pathway.

reaction | equation | compartment | EC | gene rule | PMID
Glycine hydroxymethyltransferase, reversible | L-Serine + 5,6,7,8-Tetrahydrofolate ⇌ Glycine + H2O + 5,10-Methylenetetrahydrofolate | cytosol | 2.1.2.1 | WP_088817506.1 | -
Glycine C-acetyltransferase | Acetyl-CoA + Glycine ⇌ L-2-Amino-3-oxobutanoate + Coenzyme A | cytosol | 2.3.1.37 | WP_088818603.1 | -
L-serine deaminase | L-Serine → Ammonium + Pyruvate | cytosol | 4.3.1.19 | WP_088817420.1 | -
L-threonine dehydrogenase | Nicotinamide adenine dinucleotide + L-Threonine → L-2-Amino-3-oxobutanoate + H+ + Nicotinamide adenine dinucleotide - reduced | cytosol | 1.1.1.103 | WP_088818612.1 | -

Genes: WP_088817506.1, WP_088818603.1, WP_088817420.1, WP_088818612.1